Sphingolipid metabolism - Meyerozyma guilliermondii
KEGG pathway pgu00600
Organism: Meyerozyma guilliermondii (Eukaryotes > Fungi > Ascomycetes > Pichiomycetes)
Genes are placed on KEGG's reference pathway by orthology. The organism may not use every step.
Class: Metabolism > Lipid metabolism

Ceramide biosynthesis (module M00094, complete in this genome)
(1) Palmitoyl-CoA + L-Serine => 3-Dehydrosphinganine. Palmitoyl-CoA + L-Serine <=> 3-Dehydrosphinganine + CoA + CO2 (R01281, EC 2.3.1.50). Catalysed by serine palmitoyltransferase: PGUG_00098, PGUG_00494.
(2) 3-Dehydrosphinganine => Sphinganine. Sphinganine + NADP+ <=> 3-Dehydrosphinganine + NADPH + H+ (R02978, EC 1.1.1.102). Catalysed by 3-dehydrosphinganine reductase: PGUG_02647.
(3) Sphinganine => Dihydroceramide. Acyl-CoA + Sphinganine <=> CoA + Dihydroceramide (R06517, EC 2.3.1.297). Catalysed by very-long-chain ceramide synthase: PGUG_05077, PGUG_02003.
(4) Dihydroceramide => N-Acylsphingosine. Dihydroceramide + 2 Ferrocytochrome b5 + Oxygen + 2 H+ <=> N-Acylsphingosine + 2 Ferricytochrome b5 + 2 H2O (R06519, EC 1.14.19.17). Catalysed by sphingolipid 4-desaturase/C4-monooxygenase: PGUG_04311.

Sphingosine degradation (module M00100, complete in this genome)
(1) Sphingosine => Sphingosine 1-phosphate. Sphingosine + ATP <=> Sphingosine 1-phosphate + ADP (R01926, EC 2.7.1.91). Catalysed by sphingosine kinase: PGUG_01720.
(2) Sphingosine 1-phosphate => Ethanolamine phosphate. Sphingosine 1-phosphate <=> Ethanolamine phosphate + Hexadecenal (R06516, EC 4.1.2.27). Catalysed by sphinganine-1-phosphate aldolase: PGUG_00600.

Further reactions
  N-Acylsphingosine => Glucosylceramide. UDP-glucose + N-Acylsphingosine <=> UDP + Glucosylceramide (R01497, EC 2.4.1.80). Catalysed by ceramide glucosyltransferase: PGUG_05230.
  Dihydroceramide => Sphinganine. Dihydroceramide + H2O <=> Fatty acid + Sphinganine (R06518, EC 3.5.1.23). Catalysed by dihydroceramidase: PGUG_02307.
  Sphinganine => Sphinganine 1-phosphate. ATP + Sphinganine <=> ADP + Sphinganine 1-phosphate (R02976, EC 2.7.1.91). Catalysed by sphingosine kinase: PGUG_01720.
  Sphinganine 1-phosphate => Ethanolamine phosphate. Sphinganine 1-phosphate <=> Ethanolamine phosphate + Hexadecanal (R02464, EC 4.1.2.27). Catalysed by sphinganine-1-phosphate aldolase: PGUG_00600.
  Sphinganine 1-phosphate => Sphinganine. Sphinganine 1-phosphate + H2O <=> Sphinganine + Orthophosphate (R06520, EC 3.1.3.4, 3.1.3.-). Catalysed by dihydrosphingosine 1-phosphate phosphatase: PGUG_00556.
  Sphinganine => Phytosphingosine. Sphinganine + 2 Ferrocytochrome b5 + Oxygen + 2 H+ <=> Phytosphingosine + 2 Ferricytochrome b5 + H2O (R06525, EC 1.14.18.5). Catalysed by sphinganine C4-monooxygenase: PGUG_05540.
  Phytosphingosine => Phytoceramide. C26-CoA + Phytosphingosine <=> CoA + Phytoceramide (R06527, EC 2.3.1.297). Catalysed by very-long-chain ceramide synthase: PGUG_05077, PGUG_02003.
  Dihydroceramide => Phytoceramide. Dihydroceramide + 2 Ferrocytochrome b5 + Oxygen + 2 H+ <=> Phytoceramide + 2 Ferricytochrome b5 + H2O (R06526, EC 1.14.18.5). Catalysed by sphinganine C4-monooxygenase: PGUG_05540.
  Sphingomyelin => N-Acylsphingosine. Sphingomyelin + H2O <=> N-Acylsphingosine + Choline phosphate (R02541, EC 3.1.4.12). Catalysed by sphingomyelin phosphodiesterase 2: PGUG_05063.
  Digalactosylceramide => Galactosylceramide. Digalactosylceramide + H2O <=> Galactosylceramide + D-Galactose (R04019, EC 3.2.1.22). Catalysed by alpha-galactosidase: PGUG_04883, PGUG_04594.
  Lactosylceramide => Glucosylceramide. Lactosylceramide + H2O <=> Glucosylceramide + D-Galactose (R03355, EC 3.2.1.23). Catalysed by beta-galactosidase: PGUG_00009.
  Gangliotriaosylceramide-II3 sulfate => Lactosylceramide sulfate. Gangliotriaosylceramide-II3 sulfate + H2O <=> Lactosylceramide sulfate + N-Acetyl-D-galactosamine (R12963, EC 3.2.1.52). Catalysed by hexosaminidase: PGUG_05018, PGUG_04003.
  Globoside => alpha-D-Galactosyl-(1->4)-beta-D-galactosyl-(1->4)-beta-D-glucosyl-(1<->1)-ceramide. alpha-D-Galactosyl-(1->4)-beta-D-galactosyl-(1->4)-beta-D-glucosyl-(1<->1)-ceramide + N-Acetyl-D-galactosamine <=> Globoside + H2O (R04184, EC 3.2.1.52). Catalysed by hexosaminidase: PGUG_05018, PGUG_04003.
  alpha-D-Galactosyl-(1->4)-beta-D-galactosyl-(1->4)-beta-D-glucosyl-(1<->1)-ceramide => Lactosylceramide. alpha-D-Galactosyl-(1->4)-beta-D-galactosyl-(1->4)-beta-D-glucosyl-(1<->1)-ceramide + H2O <=> D-Galactose + Lactosylceramide (R03618, EC 3.2.1.22). Catalysed by alpha-galactosidase: PGUG_04883, PGUG_04594.
  N-Acetyl-D-galactosaminyl-(N-acetylneuraminyl)-D-galactosyl-D-glucosylceramide => GM3. N-Acetyl-D-galactosaminyl-(N-acetylneuraminyl)-D-galactosyl-D-glucosylceramide + H2O <=> GM3 + N-Acetyl-D-galactosamine (R04586, EC 3.2.1.52). Catalysed by hexosaminidase: PGUG_05018, PGUG_04003.
  GA2 => Lactosylceramide. GA2 + H2O <=> Lactosylceramide + N-Acetyl-D-galactosamine (R03492, EC 3.2.1.52). Catalysed by hexosaminidase: PGUG_05018, PGUG_04003.

Modules complete in this genome
  Sphingosine degradation (M00100)
  Ceramide biosynthesis (M00094)
